A KEGG organism pathway
Organism: Meiothermus taiwanensis (Prokaryotes > Bacteria > Deinococcota > Meiothermus)
Derived from the reference map by orthology, which does not show that the pathway is active here.

Reactions:
  D-Glucose 1-phosphate => dTDP-glucose. dTTP + D-Glucose 1-phosphate <=> Diphosphate + dTDP-glucose (R02328, EC 2.7.7.24). Catalysed by glucose-1-phosphate thymidylyltransferase: Mtai_v1c03460, Mtai_v1c09530.
  dTDP-glucose => dTDP-4-oxo-6-deoxy-D-glucose. dTDP-glucose <=> dTDP-4-oxo-6-deoxy-D-glucose + H2O (R06513, EC 4.2.1.46). Catalysed by dTDP-glucose 4,6-dehydratase: Mtai_v1c09570.

The pathway described above: Acarbose and validamycin biosynthesis - Meiothermus taiwanensis
KEGG pathway mtai00525
Class: Metabolism > Biosynthesis of other secondary metabolites
